Organism: Solanum pennellii
Source: PlantRegMap
Method: promoter scan with the factor's binding motif, no further support

Genes with the motif in their promoter (911):
Sopen11g014850 Sopen11g020960 Sopen01g002820 Sopen09g033190 Sopen11g004890 Sopen05g001490 Sopen02g024580 Sopen06g004710 Sopen02g039240 Sopen02g017060 Sopen10g029820 Sopen01g025380 Sopen05g003620 Sopen08g011860 Sopen11g002720 Sopen02g003330 Sopen09g026570 Sopen07g016140 Sopen03g033100 Sopen03g020990 Sopen00g001040 Sopen05g027780 Sopen07g004620 Sopen01g051990 Sopen01g001260
Sopen12g024970 Sopen07g031340 Sopen03g017280 Sopen08g007880 Sopen06g004370 Sopen02g011470 Sopen06g002840 Sopen02g010760 Sopen12g034280 Sopen11g030450 Sopen09g024090 Sopen01g041630 Sopen02g033290 Sopen07g015350 Sopen12g008300 Sopen06g026160 Sopen10g032820 Sopen01g051200 Sopen04g004110 Sopen05g027590 Sopen03g028760 Sopen04g006180 Sopen10g011790 Sopen02g022740 Sopen04g009980
Sopen03g034910 Sopen12g029000 Sopen04g004710 Sopen10g025220 Sopen12g029250 Sopen09g011220 Sopen01g022210 Sopen07g024920 Sopen00g010930 Sopen04g010760 Sopen01g004980 Sopen04g018210 Sopen09g036150 Sopen04g022010 Sopen03g018470 Sopen08g011400 Sopen12g008060 Sopen08g027170 Sopen09g026830 Sopen06g017520 Sopen09g012920 Sopen05g011600 Sopen05g001580 Sopen09g018510 Sopen01g051160
Sopen09g012820 Sopen12g010760 Sopen03g019590 Sopen02g010630 Sopen04g010850 Sopen04g028840 Sopen08g003740 Sopen03g030220 Sopen03g002640 Sopen09g004300 Sopen07g025670 Sopen09g020330 Sopen03g028360 Sopen10g006620 Sopen09g025010 Sopen06g033450 Sopen02g010180 Sopen04g035460 Sopen12g019520 Sopen04g005320 Sopen01g004850 Sopen07g032040 Sopen08g024080 Sopen09g022290 Sopen07g008060
Sopen01g025780 Sopen08g030620 Sopen06g014690 Sopen01g033640 Sopen06g013190 Sopen06g026070 Sopen09g024790 Sopen12g025880 Sopen06g003090 Sopen04g035120 Sopen01g006330 Sopen08g026850 Sopen03g028680 Sopen01g016580 Sopen06g003800 Sopen07g024410 Sopen11g006840 Sopen02g002030 Sopen01g006740 Sopen01g049710 Sopen03g039770 Sopen05g010430 Sopen11g016320 Sopen12g023960 Sopen09g009070
Sopen11g006860 Sopen08g030290 Sopen01g042590 Sopen06g023980 Sopen10g010630 Sopen10g028020 Sopen09g003110 Sopen03g012440 Sopen10g027040 Sopen09g004720 Sopen00g009610 Sopen05g007140 Sopen07g006990 Sopen06g015390 Sopen12g013160 Sopen01g048920 Sopen10g017980 Sopen01g045810 Sopen09g024140 Sopen07g019840 Sopen02g023680 Sopen11g018600 Sopen02g020550 Sopen12g018430 Sopen00g001110
Sopen12g004530 Sopen01g051270 Sopen11g006890 Sopen08g007380 Sopen11g013890 Sopen01g023610 Sopen08g005400 Sopen05g001280 Sopen12g019180 Sopen07g029510 Sopen09g026400 Sopen01g004640 Sopen04g010630 Sopen06g011080 Sopen00g004360 Sopen02g025530 Sopen10g013040 Sopen08g004070 Sopen01g043710 Sopen02g007450 Sopen10g030210 Sopen12g024140 Sopen06g034370 Sopen03g029940 Sopen01g049230
Sopen12g015950 Sopen07g033110 Sopen12g029260 Sopen04g014920 Sopen01g020540 Sopen05g014740 Sopen06g008670 Sopen12g029660 Sopen02g004590 Sopen07g007860 Sopen07g011390 Sopen04g032730 Sopen11g006770 Sopen06g028050 Sopen09g020870 Sopen10g007050 Sopen03g024210 Sopen11g028140 Sopen01g001060 Sopen11g025750 Sopen09g001230 Sopen09g022030 Sopen09g010880 Sopen07g019940 Sopen04g034860
Sopen03g002660 Sopen11g003640 Sopen01g040940 Sopen01g037430 Sopen06g027670 Sopen07g002700 Sopen12g001510 Sopen02g033250 Sopen07g033470 Sopen08g025760 Sopen09g027020 Sopen04g015950 Sopen10g005450 Sopen06g035100 Sopen12g008520 Sopen01g042240 Sopen01g003440 Sopen07g029650 Sopen05g033490 Sopen04g009950 Sopen02g032830 Sopen02g030980 Sopen07g034450 Sopen11g012270 Sopen02g006210
Sopen03g009730 Sopen10g007710 Sopen03g013060 Sopen09g019150 Sopen06g034770 Sopen12g013650 Sopen01g052530 Sopen01g050980 Sopen04g004230 Sopen01g027010 Sopen01g032360 Sopen03g009230 Sopen11g003250 Sopen02g039190 Sopen01g009060 Sopen02g022770 Sopen06g008390 Sopen02g020080 Sopen01g049650 Sopen06g014100 Sopen10g035100 Sopen02g017860 Sopen08g021000 Sopen01g002590 Sopen06g006840
Sopen02g036920 Sopen10g023060 Sopen01g009500 Sopen02g033230 Sopen04g011600 Sopen02g023290 Sopen08g003390 Sopen05g009600 Sopen01g025260 Sopen09g006100 Sopen02g022360 Sopen02g017570 Sopen11g029040 Sopen01g006080 Sopen03g007390 Sopen01g050870 Sopen06g003890 Sopen11g005230 Sopen09g020910 Sopen02g011830 Sopen04g025320 Sopen08g002750 Sopen12g030430 Sopen05g032680 Sopen05g029140
Sopen09g024560 Sopen01g040050 Sopen01g007430 Sopen07g018510 Sopen05g030770 Sopen10g008950 Sopen09g019170 Sopen08g009260 Sopen05g007250 Sopen03g031230 Sopen00g012040 Sopen11g022190 Sopen12g025930 Sopen02g012450 Sopen01g052090 Sopen08g001300 Sopen11g015130 Sopen03g038890 Sopen01g054170 Sopen08g015050 Sopen10g005550 Sopen01g053720 Sopen12g021750 Sopen05g025980 Sopen12g003970
Sopen09g003080 Sopen10g015370 Sopen05g030010 Sopen04g028670 Sopen01g053730 Sopen05g033270 Sopen04g005330 Sopen08g031320 Sopen01g025220 Sopen10g029720 Sopen03g029430 Sopen02g020170 Sopen06g028440 Sopen04g025100 Sopen01g004690 Sopen05g021300 Sopen12g003140 Sopen11g010990 Sopen11g014110 Sopen05g033970 Sopen09g035520 Sopen09g007720 Sopen01g044900 Sopen05g012970 Sopen12g019210
Sopen11g028520 Sopen04g004670 Sopen06g025180 Sopen12g018030 Sopen05g008220 Sopen07g021050 Sopen01g014210 Sopen02g010660 Sopen12g024440 Sopen11g006330 Sopen04g028830 Sopen07g026390 Sopen05g026550 Sopen08g030520 Sopen02g035430 Sopen03g035040 Sopen06g019620 Sopen10g010060 Sopen09g030890 Sopen12g030680 Sopen08g027580 Sopen03g025430 Sopen02g029880 Sopen03g040310 Sopen07g020650
Sopen02g035760 Sopen06g023020 Sopen08g017860 Sopen11g017340 Sopen05g029120 Sopen03g009250 Sopen04g020640 Sopen10g005300 Sopen09g003220 Sopen01g040740 Sopen09g010020 Sopen01g051920 Sopen07g030380 Sopen04g036460 Sopen01g008900 Sopen11g003280 Sopen02g003090 Sopen01g014380 Sopen10g011560 Sopen12g030350 Sopen08g020760 Sopen12g026450 Sopen11g016380 Sopen03g028390 Sopen10g025380
Sopen01g014040 Sopen02g010290 Sopen07g034460 Sopen01g027820 Sopen09g015980 Sopen08g007990 Sopen12g003810 Sopen08g010550 Sopen11g004850 Sopen02g001710 Sopen01g049740 Sopen02g024310 Sopen01g028460 Sopen05g001740 Sopen03g034220 Sopen09g018520 Sopen05g010900 Sopen12g017090 Sopen05g027790 Sopen01g024280 Sopen01g019910 Sopen02g010370 Sopen06g019210 Sopen11g012690 Sopen02g033790
Sopen12g032330 Sopen06g013740 Sopen05g005050 Sopen09g027940 Sopen12g015390 Sopen03g033810 Sopen08g013020 Sopen08g024670 Sopen01g041490 Sopen06g012200 Sopen03g004540 Sopen06g025750 Sopen04g002670 Sopen02g018400 Sopen12g005600 Sopen05g020520 Sopen03g034270 Sopen10g020890 Sopen05g009870 Sopen11g022100 Sopen01g049720 Sopen07g033340 Sopen01g051260 Sopen01g005470 Sopen08g026940
Sopen01g029340 Sopen01g013510 Sopen07g023180 Sopen10g018480 Sopen02g031440 Sopen01g051840 Sopen06g033710 Sopen12g019420 Sopen03g024850 Sopen04g015560 Sopen01g014760 Sopen12g023420 Sopen10g023390 Sopen05g023700 Sopen01g044390 Sopen11g022820 Sopen01g011790 Sopen03g003050 Sopen12g025370 Sopen07g004490 Sopen02g036170 Sopen11g021270 Sopen04g031850 Sopen01g007010 Sopen10g030330
Sopen02g017740 Sopen06g001940 Sopen01g009080 Sopen03g007060 Sopen09g024320 Sopen07g017510 Sopen10g022870 Sopen10g010170 Sopen12g017040 Sopen06g019900 Sopen07g021990 Sopen02g001910 Sopen08g004830 Sopen10g012980 Sopen07g004020 Sopen07g028250 Sopen09g003960 Sopen01g010660 Sopen09g016400 Sopen11g025490 Sopen10g026650 Sopen03g032000 Sopen01g032480 Sopen04g004050 Sopen05g019870
Sopen11g023240 Sopen03g036180 Sopen11g005010 Sopen05g024860 Sopen08g026580 Sopen03g016160 Sopen01g014150 Sopen06g024130 Sopen01g015320 Sopen04g030400 Sopen05g021140 Sopen11g009540 Sopen12g032220 Sopen05g009780 Sopen10g032060 Sopen04g030870 Sopen04g027980 Sopen01g035110 Sopen01g018720 Sopen08g014490 Sopen09g014490 Sopen08g005650 Sopen00g004090 Sopen12g026890 Sopen08g013950
Sopen07g017180 Sopen07g021420 Sopen04g016090 Sopen08g007390 Sopen10g002300 Sopen01g002030 Sopen04g001810 Sopen01g041640 Sopen05g023160 Sopen04g031700 Sopen03g007350 Sopen09g031180 Sopen09g015400 Sopen04g026820 Sopen08g029280 Sopen10g023400 Sopen10g006630 Sopen08g028820 Sopen02g028930 Sopen01g028730 Sopen11g011560 Sopen12g026960 Sopen01g019630 Sopen06g007920 Sopen02g028080
Sopen10g011550 Sopen10g005630 Sopen10g008770 Sopen01g008520 Sopen06g025520 Sopen03g022390 Sopen03g033770 Sopen01g025330 Sopen06g033570 Sopen12g026410 Sopen07g002580 Sopen05g021180 Sopen07g008210 Sopen01g029990 Sopen05g003080 Sopen12g027070 Sopen04g034840 Sopen12g029240 Sopen03g033220 Sopen11g008960 Sopen06g031530 Sopen12g031620 Sopen02g039100 Sopen03g004070 Sopen12g025990
Sopen12g010980 Sopen08g004280 Sopen02g006420 Sopen10g013600 Sopen01g019020 Sopen01g005080 Sopen02g012780 Sopen01g031820 Sopen08g016840 Sopen06g014110 Sopen07g010090 Sopen04g005440 Sopen07g004940 Sopen04g031010 Sopen04g021500 Sopen12g032760 Sopen06g035340 Sopen06g019870 Sopen06g025720 Sopen01g019290 Sopen10g004290 Sopen05g015000 Sopen04g010710 Sopen03g024200 Sopen10g014960
Sopen02g019040 Sopen06g018400 Sopen07g006970 Sopen07g032420 Sopen01g014240 Sopen08g028280 Sopen03g006940 Sopen10g015030 Sopen02g028250 Sopen04g035420 Sopen01g045800 Sopen12g031630 Sopen06g023000 Sopen04g002810 Sopen05g031310 Sopen02g023690 Sopen01g008710 Sopen10g031080 Sopen04g025040 Sopen10g024600 Sopen02g037060 Sopen01g032370 Sopen07g009350 Sopen04g018630 Sopen03g033380
Sopen12g030260 Sopen06g018810 Sopen08g001220 Sopen01g036840 Sopen01g045890 Sopen05g028400 Sopen06g009440 Sopen07g023750 Sopen01g001330 Sopen05g013530 Sopen09g002520 Sopen09g012090 Sopen03g003710 Sopen04g026440 Sopen06g014170 Sopen10g020550 Sopen01g052110 Sopen08g009340 Sopen05g016250 Sopen07g023410 Sopen11g011710 Sopen04g010620 Sopen01g015970 Sopen12g027690 Sopen12g026610
Sopen05g025370 Sopen10g031960 Sopen05g029130 Sopen06g004640 Sopen07g027660 Sopen10g025760 Sopen11g018490 Sopen10g007190 Sopen05g016060 Sopen07g033830 Sopen06g033810 Sopen02g012970 Sopen01g039820 Sopen02g024010 Sopen01g030710 Sopen07g026640 Sopen12g023010 Sopen09g006730 Sopen04g004370 Sopen12g004640 Sopen05g025850 Sopen02g013010 Sopen12g028070 Sopen01g053950 Sopen12g003080
Sopen03g028420 Sopen10g011980 Sopen06g028790 Sopen03g022980 Sopen06g006570 Sopen08g024320 Sopen01g009100 Sopen02g009480 Sopen05g005250 Sopen12g028030 Sopen02g035950 Sopen01g041580 Sopen11g024210 Sopen04g013900 Sopen02g010600 Sopen09g036490 Sopen06g022190 Sopen07g003650 Sopen12g031040 Sopen01g052880 Sopen05g029460 Sopen06g019570 Sopen11g006340 Sopen03g037900 Sopen09g027030
Sopen02g028110 Sopen12g031690 Sopen11g026620 Sopen03g004480 Sopen06g025280 Sopen12g003860 Sopen08g018290 Sopen10g016650 Sopen00g009200 Sopen11g016990 Sopen01g043450 Sopen05g017730 Sopen10g018850 Sopen05g033810 Sopen03g015300 Sopen11g018140 Sopen03g018180 Sopen01g035260 Sopen06g001890 Sopen10g030700 Sopen04g009730 Sopen08g010400 Sopen01g046760 Sopen12g028060 Sopen07g029090
Sopen07g028240 Sopen05g022650 Sopen06g029300 Sopen09g034030 Sopen12g008200 Sopen10g017670 Sopen12g015540 Sopen12g011070 Sopen10g030640 Sopen11g026500 Sopen05g029530 Sopen08g005500 Sopen10g032490 Sopen10g014310 Sopen08g015000 Sopen04g005350 Sopen09g015640 Sopen10g002430 Sopen03g039410 Sopen07g002570 Sopen00g008050 Sopen10g025390 Sopen05g004090 Sopen06g015690 Sopen04g005340
Sopen05g018510 Sopen01g042500 Sopen00g003760 Sopen03g040090 Sopen12g029720 Sopen03g027210 Sopen10g032120 Sopen12g023580 Sopen07g023710 Sopen04g026080 Sopen05g032320 Sopen11g025290 Sopen03g019680 Sopen05g003570 Sopen10g003020 Sopen09g007160 Sopen12g006710 Sopen08g030020 Sopen12g033710 Sopen10g024230 Sopen02g029330 Sopen01g047080 Sopen07g011690 Sopen09g024130 Sopen12g008950
Sopen05g008970 Sopen01g028890 Sopen04g006900 Sopen12g025710 Sopen12g023970 Sopen10g024240 Sopen05g028660 Sopen08g027890 Sopen04g010060 Sopen09g032840 Sopen02g008550 Sopen02g024200 Sopen01g004260 Sopen07g034670 Sopen09g006090 Sopen09g019600 Sopen01g004830 Sopen05g004910 Sopen06g025450 Sopen11g010720 Sopen11g020820 Sopen10g023910 Sopen08g008530 Sopen09g010050 Sopen09g010040
Sopen08g009020 Sopen04g020090 Sopen04g034500 Sopen01g021170 Sopen12g018470 Sopen08g015180 Sopen02g030200 Sopen07g005390 Sopen09g027350 Sopen08g019620 Sopen10g026630 Sopen09g016550 Sopen01g021280 Sopen02g024810 Sopen12g031010 Sopen11g021450 Sopen12g007790 Sopen10g022620 Sopen07g015210 Sopen12g027110 Sopen08g015220 Sopen02g008330 Sopen03g037890 Sopen05g002330 Sopen04g031020
Sopen10g027680 Sopen07g011520 Sopen08g009970 Sopen03g036430 Sopen11g016180 Sopen09g035230 Sopen11g020170 Sopen04g026270 Sopen05g006770 Sopen04g009140 Sopen03g003820 Sopen03g033390 Sopen05g021130 Sopen02g015050 Sopen06g022730 Sopen05g002960 Sopen02g024350 Sopen02g011800 Sopen08g004140 Sopen07g003920 Sopen10g028200 Sopen12g004140 Sopen02g027640 Sopen02g012380 Sopen08g024110
Sopen09g035510 Sopen08g027760 Sopen01g041840 Sopen11g018120 Sopen12g015680 Sopen01g010680 Sopen07g004100 Sopen05g021830 Sopen01g012550 Sopen10g031980 Sopen10g031970 Sopen05g033800 Sopen09g031520 Sopen11g001500 Sopen01g008720 Sopen01g050370 Sopen05g009710 Sopen11g012840 Sopen04g011980 Sopen12g018330 Sopen11g017860 Sopen08g012100 Sopen09g015830 Sopen12g027510 Sopen06g031490
Sopen07g003790 Sopen06g026990 Sopen09g029270 Sopen10g026870 Sopen03g034670 Sopen09g010310 Sopen09g011740 Sopen02g004970 Sopen02g032100 Sopen12g023270 Sopen07g027220 Sopen02g007840 Sopen08g017360 Sopen08g022190 Sopen11g027440 Sopen05g009420 Sopen01g025250 Sopen06g006550 Sopen10g020020 Sopen07g022950 Sopen11g003460 Sopen10g027530 Sopen12g029740 Sopen02g018070 Sopen05g030730
Sopen08g014590 Sopen10g018470 Sopen06g012620 Sopen12g029050 Sopen11g003240 Sopen09g007130 Sopen03g002110 Sopen04g012680 Sopen08g020350 Sopen04g034830 Sopen12g004950 Sopen03g007660 Sopen07g014800 Sopen05g030140 Sopen04g001460 Sopen07g023430 Sopen04g031740 Sopen10g029900 Sopen10g032610 Sopen11g019740 Sopen12g018570 Sopen10g029770 Sopen04g003800 Sopen02g003230 Sopen02g013100
Sopen01g014200 Sopen05g025990 Sopen12g010970 Sopen05g030910 Sopen06g012390 Sopen12g025060 Sopen02g029990 Sopen05g010000 Sopen05g025960 Sopen11g024830 Sopen05g012640

Regulon: Sopen01g034890 targets
